Path2Models BMID000000141635: Amino sugar and nucleotide sugar metabolism
Organism: Strongylocentrotus purpuratus
43 reactions and 39 genes.
The model assigns no subsystems; reactions are grouped by the KEGG pathway of their KEGG reaction, so a group may be only a fragment of its pathway. Arrows are two-way because the pipeline did not curate directions.

1. UDP-glucose:NAD+ 6-oxidoreductase (MNXR24865_i), EC 1.1.1.22
   H2O + UDP-D-glucose(2-) + 2 NAD(+) ⇌ 3 H(+) + 2 NADH(2-) + UDP-alpha-D-glucuronate(3-)  (intracellular)
   Genes: ugdh

2. NADH:ferricytochrome-b5 oxidoreductase (MNXR14528_i), EC 1.6.2.2
   2 ferrocytochrome b5 + NAD(+) ⇌ NADH(2-) + 2 ferricytochrome b5  (intracellular)
   Genes: LOC105443546

3. CMP-N-acetylneuraminate,ferrocytochrome-b5:oxygen oxidoreductase (N-acetyl-hydroxylating) (MNXR14739_i), EC 1.14.18.2
   2 H(+) + 2 ferrocytochrome b5 + CMP-N-acetyl-beta-neuraminate + dioxygen ⇌ 2 ferricytochrome b5 + H2O + CMP-N-glycoloyl-beta-neuraminate(2-)  (intracellular)
   Genes: cmah

4. N-acetylneuraminate,ferrocytochrome-b5:oxygen oxidoreductase (N-acetyl-hydroxylating) (MNXR14895_i), EC 1.14.18.2
   2 H(+) + 2 ferrocytochrome b5 + N-acetylneuraminate + dioxygen ⇌ 2 ferricytochrome b5 + H2O + N-glycoloylneuraminate  (intracellular)
   Genes: cmah

5. CTP:N-glycoloylneuraminate cytidylyltransferase (MNXR15600_i), EC 2.7.7.43
   H(+) + diphosphate(3-) + CMP-N-glycoloyl-beta-neuraminate(2-) ⇌ N-glycoloylneuraminate + CTP(3-)  (intracellular)
   Genes: cmas

6. CTP:N-acetylneuraminate cytidylyltransferase (MNXR1223_i), EC 2.7.7.43
   H(+) + diphosphate(3-) + CMP-N-acetyl-beta-neuraminate ⇌ N-acetylneuraminate + CTP(3-)  (intracellular)
   Genes: cmas

7. N-Acetylneuraminate 9-phosphate phosphohydrolase (MNXR54956_i), EC 3.1.3.29
   H2O + N-acetylneuraminate-9-phosphate ⇌ N-acetylneuraminate + phosphate  (intracellular)
   Genes: nanp

8. phosphoenolpyruvate:N-acetyl-D-mannosamine C-(1-carboxyvinyl)transferase (phosphate-hydrolysing, 2-carboxy-2-oxoethyl-forming) (MNXR59284_i), EC 2.5.1.56, 4.1.3.19
   H2O + N-acetyl-alpha-D-mannosamine + phosphoenolpyruvate ⇌ N-acetylneuraminate + phosphate  (intracellular)
   Genes: nans

9. D-Mannitol:NAD+ 2-oxidoreductase (MNXR54958_i), EC 4.1.3.3
   pyruvate + N-acetyl-alpha-D-mannosamine ⇌ N-acetylneuraminate  (intracellular)
   Genes: LOC586574

10. UDP-D-glucuronate carboxy-lyase (UDP-D-xylose-forming) (MNXR5232_i), EC 4.1.1.35
   H(+) + UDP-alpha-D-glucuronate(3-) ⇌ CO(2) + UDP-alpha-D-xylose  (intracellular)
   Genes: 756778

11. GTP:beta-L-fucose-1-phosphate guanylyltransferase (MNXR1932_i), EC 2.7.7.30
   H(+) + beta-L-fucose 1-phosphate(2-) + GTP ⇌ diphosphate(3-) + GDP-beta-L-fucose(2-)  (intracellular)
   Genes: LOC757180

12. GDP-L-fucose:NADP+ 4-oxidoreductase (3,5-epimerizing) (MNXR2597_i), EC 1.1.1.271
   H(+) + GDP-4-dehydro-6-deoxy-alpha-D-mannose(2-) + NADPH ⇌ GDP-beta-L-fucose(2-) + NADP(+)  (intracellular)
   Genes: tsta3

13. UTP:alpha-D-glucose-1-phosphate uridylyltransferase (MNXR37123_i), EC 2.7.7.9
   H(+) + diphosphate(3-) + UDP-D-glucose(2-) ⇌ H(+) + UTP (3-) + alpha-D-glucose 1-phosphate(2-)  (intracellular)
   Genes: ugp2

14. alpha-D-Glucose 1-phosphate 1,6-phosphomutase (MNXR34277_i), EC 5.4.2.10, 5.4.2.2, 5.4.2.5, 5.4.2.6, 5.4.2.8
   alpha-D-glucose 6-phosphate(2-) ⇌ alpha-D-glucose 1-phosphate(2-)  (intracellular)
   Genes: LOC575075 or LOC763027

15. UDP-glucose:alpha-D-galactose-1-phosphate uridylyltransferase (MNXR56013_i), EC 2.7.7.12
   alpha-D-galactose 1-phosphate(2-) + UDP-D-glucose(2-) ⇌ alpha-D-glucose 1-phosphate(2-) + UDP-alpha-D-galactose  (intracellular)
   Genes: galt

16. UDP-glucose 4-epimerase (MNXR55998_i), EC 5.1.3.2
   UDP-D-glucose(2-) ⇌ UDP-alpha-D-galactose  (intracellular)
   Genes: gale

17. UTP:alpha-D-galactose-1-phosphate uridylyltransferase (MNXR55540_i), EC 2.7.7.10
   H(+) + diphosphate(3-) + UDP-alpha-D-galactose ⇌ H(+) + UTP (3-) + alpha-D-galactose 1-phosphate(2-)  (intracellular)
   Genes: galt

18. ATP:D-galactose 1-phosphotransferase (MNXR32659_i), EC 2.7.1.6
   H(+) + alpha-D-galactose 1-phosphate(2-) + ADP ⇌ ATP + D-galactopyranose  (intracellular)
   Genes: galk2 or galk1

19. UTP:N-acetyl-alpha-D-glucosamine-1-phosphate uridylyltransferase (MNXR5200_i), EC 2.7.7.23
   H(+) + diphosphate(3-) + UDP-N-acetyl-alpha-D-glucosamine(2-) ⇌ H(+) + UTP (3-) + N-acetyl-alpha-D-glucosamine 1-phosphate(2-)  (intracellular)
   Genes: uap1

20. N-Acetyl-D-glucosamine 1-phosphate 1,6-phosphomutase (MNXR377_i), EC 5.4.2.3
   N-acetyl-D-glucosamine 6-phosphate ⇌ N-acetyl-alpha-D-glucosamine 1-phosphate(2-)  (intracellular)
   Genes: pgm3

21. GTP:alpha-D-mannose-1-phosphate guanylyltransferase (MNXR3412_i), EC 2.7.7.13
   H(+) + GTP + alpha-D-mannose 1-phosphate(2-) ⇌ diphosphate(3-) + GDP-alpha-D-mannose  (intracellular)
   Genes: gmppb or gmppa

22. GDP-mannose 4,6-hydro-lyase (GDP-4-dehydro-6-deoxy-D-mannose-forming) (MNXR2783_i), EC 4.2.1.47
   H2O + GDP-4-dehydro-6-deoxy-alpha-D-mannose(2-) ⇌ GDP-alpha-D-mannose  (intracellular)
   Genes: gmds

23. GDP:D-mannose-1-phosphate guanylyltransferase (MNXR55693_i), EC 2.7.7.22
   H(+) + GDP-alpha-D-mannose + phosphate ⇌ H(+) + GDP(2-) + alpha-D-mannose 1-phosphate(2-)  (intracellular)
   Genes: gmppb or gmppa

24. D-mannose 6-phosphate 1,6-phosphomutase (MNXR4351_i), EC 5.4.2.8
   alpha-D-mannose 1-phosphate(2-) ⇌ D-mannopyranose 6-phosphate(2-)  (intracellular)
   Genes: LOC763027 or LOC588721

25. ATP:D-mannose 6-phosphotransferase (MNXR2949_i), EC 2.7.1.1, 2.7.1.7
   H(+) + D-mannopyranose 6-phosphate(2-) + ADP ⇌ D-mannopyranose + ATP  (intracellular)
   Genes: LOC581884 or gck

26. Protein-N(pai)-phosphohistidine:sugar N(pai)-phosphotransferase (MNXR15097_i), EC 2.7.1.69
   2 H(+) + D-mannopyranose 6-phosphate(2-) + Protein histidine ⇌ D-mannopyranose + Protein N(pi)-phospho-L-histidine  (intracellular)
   Genes: LOC581884 or gck

27. D-mannose-6-phosphate aldose-ketose-isomerase (MNXR35641_i), EC 5.3.1.8
   beta-D-fructofuranose 6-phosphate(2-) ⇌ D-mannopyranose 6-phosphate(2-)  (intracellular)
   Genes: mpi

28. ATP:6-deoxy-L-galactose 1-phosphotransferase (MNXR2257_i), EC 2.7.1.52
   H(+) + beta-L-fucose 1-phosphate(2-) + ADP ⇌ ATP + L-fucose  (intracellular)
   Genes: fcsk

29. D-Mannitol:NAD+ 2-oxidoreductase (MNXR376_i), EC 2.7.1.59
   H(+) + N-acetyl-D-glucosamine 6-phosphate + ADP ⇌ N-acetyl-D-glucosamine + ATP  (intracellular)
   Genes: nagk

30. D-Mannitol:NAD+ 2-oxidoreductase (MNXR54950_i), EC 5.-.-.-, 5.1.3.8
   N-acetyl-alpha-D-mannosamine ⇌ N-acetyl-D-glucosamine  (intracellular)
   Genes: renbp

31. chitobiose N-acetylglucosaminohydrolase (MNXR5635_i), EC 3.2.1.52
   N,N'-diacetylchitobiose + H2O ⇌ 2 N-acetyl-D-glucosamine  (intracellular)
   Genes: LOC594823

32. UDP-N-acetyl-D-glucosamine 2-epimerase (MNXR55977_i), EC 3.2.1.-, 3.2.1.183, 5.1.3.14
   H2O + UDP-N-acetyl-alpha-D-glucosamine(2-) ⇌ H(+) + UDP + N-acetyl-alpha-D-mannosamine  (intracellular)
   Genes: gne

33. ATP:N-acyl-D-mannosamine 6-phosphotransferase (MNXR55039_i), EC 2.7.1.59, 2.7.1.60
   H(+) + N-acetyl-D-mannosamine-6-phosphate + ADP ⇌ ATP + N-acetyl-alpha-D-mannosamine  (intracellular)
   Genes: gne

34. phosphoenolpyruvate:N-acetyl-D-mannosamine-6-phosphate C-(1-carboxyvinyl)transferase (phosphate-hydrolysing, 2-carboxy-2-oxoethyl-forming) (MNXR54955_i), EC 2.5.1.56, 2.5.1.57
   N-acetyl-D-mannosamine-6-phosphate + H2O + phosphoenolpyruvate ⇌ N-acetylneuraminate-9-phosphate + phosphate  (intracellular)
   Genes: nans

35. N-Acetyl-D-glucosamine-6-phosphate amidohydrolase (MNXR542_i), EC 3.5.1.25
   H2O + N-acetyl-D-glucosamine 6-phosphate ⇌ acetate + 2-ammonio-2-deoxy-D-glucopyranose 6-phosphate(1-)  (intracellular)
   Genes: amdhd2

36. L-glutamine:D-fructose-6-phosphate isomerase (deaminating) (MNXR37162_i), EC 2.6.1.16
   L-glutamine zwitterion + beta-D-fructofuranose 6-phosphate(2-) ⇌ 2-ammonio-2-deoxy-D-glucopyranose 6-phosphate(1-) + L-glutamate  (intracellular)
   Genes: LOC585886 or LOC585301

37. D-glucosamine-6-phosphate aminohydrolase (ketol isomerizing) (MNXR37125_i), EC 3.5.99.6
   H2O + 2-ammonio-2-deoxy-D-glucopyranose 6-phosphate(1-) ⇌ NH4(+) + beta-D-fructofuranose 6-phosphate(2-)  (intracellular)
   Genes: LOC585301 or LOC585886

38. alpha-D-Glucose 6-phosphate ketol-isomerase (MNXR35757_i), EC 5.3.1.9
   beta-D-fructofuranose 6-phosphate(2-) ⇌ alpha-D-glucose 6-phosphate(2-)  (intracellular)
   Genes: LOC762939 or LOC764863

39. ATP:alpha-D-glucose 6-phosphotransferase (MNXR14890_i), EC 2.7.1.1, 2.7.1.2
   H(+) + alpha-D-glucose 6-phosphate(2-) + ADP ⇌ ATP + alpha-D-glucose  (intracellular)
   Genes: LOC581884 or gck or LOC578064 or adpgk

40. Polyphosphate:D-glucose 6-phosphotransferase (MNXR14977_i), EC 2.7.1.63
   an oligophosphate + alpha-D-glucose ⇌ an oligophosphate + alpha-D-glucose 6-phosphate(2-)  (intracellular)
   Genes: LOC578064 or LOC581884 or adpgk or gck

41. ATP:D-fructose 6-phosphotransferase (MNXR35952_i), EC 2.7.1.1, 2.7.1.4
   H(+) + ADP + beta-D-fructofuranose 6-phosphate(2-) ⇌ beta-D-fructofuranose + ATP  (intracellular)
   Genes: LOC581884 or gck

42. acetyl-CoA:D-glucosamine-6-phosphate N-acetyltransferase (MNXR375_i), EC 2.3.1.4
   H(+) + CoA + N-acetyl-D-glucosamine 6-phosphate ⇌ acetyl-CoA(4-) + 2-ammonio-2-deoxy-D-glucopyranose 6-phosphate(1-)  (intracellular)
   Genes: gnpnat1

43. ATP:D-glucosamine 6-phosphotransferase (MNXR2948_i), EC 2.7.1.1, 2.7.1.59, 2.7.1.8
   H(+) + 2-ammonio-2-deoxy-D-glucopyranose 6-phosphate(1-) + ADP ⇌ ATP + 2-ammonio-2-deoxy-D-glucopyranose  (intracellular)
   Genes: LOC581884 or gck

Genes: LOC762939, LOC764863, LOC575075, LOC763027, LOC581884, gck, LOC578064, adpgk, ugp2, ugdh, mpi, LOC588721, LOC757180, tsta3, gmds, gmppb, gmppa, fcsk, gale, galt, galk2, galk1, LOC585886, LOC585301, 756778, nagk, pgm3, uap1, gne, nans, nanp, cmas, amdhd2, gnpnat1, cmah, LOC105443546, renbp, LOC594823, LOC586574